# D-Amino acid metabolism - Actinomyces respiraculi
KEGG pathway arep00470
Organism: Actinomyces respiraculi (Prokaryotes > Bacteria > Actinomycetota > Actinomyces)
Projected from a reference pathway through KEGG orthologs, so not all of it need apply to this organism.
Class: Metabolism > Metabolism of other amino acids

## Reactions
* L-Alanine <=> D-Alanine (R00401, EC 5.1.1.1). Catalysed by alanine racemase: alr (ID810_09380).
* D-Alanine => D-Alanyl-D-alanine. ATP + 2 D-Alanine <=> ADP + Orthophosphate + D-Alanyl-D-alanine (R01150, EC 6.3.2.4). Catalysed by D-alanine-D-alanine ligase: ID810_08005, ID810_12180.
* D-Glutamine => D-Glutamate. D-Glutamine + H2O <=> D-Glutamate + Ammonia (R01579, EC 3.5.1.2). Catalysed by phosphoribosylformylglycinamidine synthase subunit PurQ / glutaminase: purQ (ID810_10730).
* D-Glutamate => UDP-N-acetylmuramoyl-L-alanyl-D-glutamate. ATP + UDP-N-acetylmuramoyl-L-alanine + D-Glutamate <=> ADP + Orthophosphate + UDP-N-acetylmuramoyl-L-alanyl-D-glutamate (R02783, EC 6.3.2.9). Catalysed by UDP-N-acetylmuramoylalanine--D-glutamate ligase: murD (ID810_05040).
* L-Glutamate <=> D-Glutamate (R00260, EC 5.1.1.3). Catalysed by glutamate racemase: ID810_08540.
* LL-2,6-Diaminoheptanedioate <=> meso-2,6-Diaminoheptanedioate (R02735, EC 5.1.1.7). Catalysed by diaminopimelate epimerase: ID810_08120.
* meso-2,6-Diaminoheptanedioate => L-Lysine. meso-2,6-Diaminoheptanedioate <=> L-Lysine + CO2 (R00451, EC 4.1.1.20). Catalysed by diaminopimelate decarboxylase: lysA (ID810_02900).
